Protoheme biosynthesis in Saliterribacillus persicus

Class: Porphyrin-containing compound metabolism. Proteins placed by automatic annotation (unreviewed entries).

Member: coproporphyrinogen III oxidase (coproporphyrin-forming) (EC 1.3.3.15). Genes: DFR57_10765 (A0A368XT36)
  coproporphyrinogen III + 3 O2 = coproporphyrin III + 3 H2O2 [RHEA:43436]
Member: coproporphyrin ferrochelatase (EC 4.99.1.9). Genes: cpfC (DFR57_10764, A0A368XR96)
  Fe-coproporphyrin III + 2 H(+) = coproporphyrin III + Fe(2+) [RHEA:49572]
